AGORA2 Yokenella regensburgei ATCC 43003: Glutamate metabolism
Organism: Yokenella regensburgei ATCC 43003
11 reactions and 17 genes.

- D-Glutamate <-> L-glutamate in the cytosol. glutamate racemase (EC 5.1.1.3), encoded by 1002368.3.1301.peg.
- ATP + L-glutamate + Ammonium -> ADP + L-glutamine + H+ + phosphate in the cytosol. Glutamine Synthetase (EC 6.3.1.2), encoded by 1002368.3.1390_18.peg.
- L-glutamine + H2O -> L-glutamate + Ammonium in the cytosol. glutaminase (EC 1.4.1.13, 1.4.7.1, 3.5.1.2, 3.5.1.38, 4.3.3.6, 6.3.4.2, 6.3.5.2, 6.3.5.4, 6.3.5.5), encoded by 1002368.3.3228.peg or 1002368.3.423.peg.
- L-glutamate + H+ -> 4-Aminobutanoate + CO2 in the cytosol. Glutamate Decarboxylase (EC 4.1.1.15), encoded by g.23117.CDS.2572.
- 4-Aminobutanoate + 2-Oxoglutarate -> L-glutamate + Succinic semialdehyde in the cytosol. 4-aminobutyrate transaminase (EC 2.6.1.19), encoded by g.23117.CDS.1527.
- L-glutamate + H2O + NADP+ <-> 2-Oxoglutarate + H+ + NADPH + Ammonium in the cytosol. glutamate dehydrogenase (NADP) (EC 1.4.1.4), encoded by 1002368.3.2852_8.peg.
- 2 L-glutamate + NADP+ <-> 2-Oxoglutarate + L-glutamine + H+ + NADPH in the cytosol. L-Glutamate:NADP+ oxidoreductase (transaminating) (EC 1.4.1.13), encoded by (g.23117.CDS.1035 or g.23117.CDS.728) and g.23117.CDS.1332.
- 2-Oxoglutarate + L-glutamine + H+ + NADH -> 2 L-glutamate + NAD+ in the cytosol. glutamate synthase (NADH2) (EC 1.4.1.13), encoded by 1002368.3.1466_2.peg or 1002368.3.1467_1.peg or 1002368.3.362_2.peg.
- 2-Oxoglutarate + L-glutamine + H+ + NADPH -> 2 L-glutamate + NADP+ in the cytosol. glutamate synthase (NADPH) (EC 1.4.1.13), encoded by 1002368.3.peg.1466 or 1002368.3.peg.1467 or 1002368.3.peg.362.
- 1-Pyrroline-5-carboxylate + 2 H2O + NAD+ -> L-glutamate + H+ + NADH in the cytosol. 1-pyrroline-5-carboxylate dehydrogenase (EC 1.5.1.12), encoded by g.23117.CDS.2232.
- L-Glutamate 5-semialdehyde + H2O + NAD+ -> L-glutamate + 2 H+ + NADH in the cytosol. 1-pyrroline-5-carboxylate dehydrogenase (EC 1.5.1.12), encoded by g.23117.CDS.2232.